Glycerophospholipid metabolism in Oceanimonas smirnovii ATCC BAA 899
Subsystem of EMBL GEMs Oceanimonas smirnovii ATCC BAA 899, a genome-scale metabolic model of Oceanimonas smirnovii ATCC BAA 899. It holds 138 reactions and 18 genes.
The model file names no subsystems; reactions are grouped by the subsystem or pathway that their identifiers have in BiGG, VMH, KEGG or MetaCyc, so a group may be only a fragment of its pathway.

1. Acyl-(acyl carrier protein):phosphate acyltransferase (C12:0)
   Dodecanoyl-ACP (n-C12:0ACP) + H+ + Phosphate -> Acyl carrier protein + Dodecanoly-phosphate (n-C12:0)  (cytosol)
   Genes: WP_014292450.1 and WP_019933738.1

2. Acyl-phosphate:glycerol-3-phosphate acyltransferase (C12:0)
   Dodecanoly-phosphate (n-C12:0) + Glycerol 3-phosphate -> 1-dodecanoyl-sn-glycerol 3-phosphate + H+ + Phosphate  (cytosol)
   Genes: WP_019936083.1

3. 1-tetradecanoyl-sn-glycerol 3-phosphate O-acyltransferase (n-C12:0), EC 2.3.1.51
   1-dodecanoyl-sn-glycerol 3-phosphate + Dodecanoyl-ACP (n-C12:0ACP) -> Acyl carrier protein + 1,2-didodecanoyl-sn-glycerol 3-phosphate  (cytosol)
   Genes: WP_019935000.1

4. CDP-diacylglycerol synthetase (n-C12:0), EC 2.7.7.41
   CTP + H+ + 1,2-didodecanoyl-sn-glycerol 3-phosphate -> CDP-1,2-didodecanoylglycerol + Diphosphate  (cytosol)
   Genes: WP_019934218.1

5. Phosphatidylglycerol synthase (n-C12:0), EC 2.7.8.5
   CDP-1,2-didodecanoylglycerol + Glycerol 3-phosphate -> CMP + H+ + Phosphatidylglycerophosphate (didodecanoyl, n-C12:0)  (cytosol)
   Genes: WP_026344700.1

6. Phosphatidylglycerol phosphate phosphatase (n-C14:0), EC 3.1.3.27
   H2O + Phosphatidylglycerophosphate (didodecanoyl, n-C12:0) -> Phosphatidylglycerol (didodecanoyl, n-C12:0) + Phosphate  (cytosol)
   Genes: WP_019934848.1 or WP_019935942.1

7. Phosphatidylserine syntase (n-C12:0), EC 2.7.8.8
   CDP-1,2-didodecanoylglycerol + L-Serine -> CMP + H+ + Phosphatidylserine (didodecanoyl, n-C12:0)  (cytosol)
   Genes: WP_019934707.1

8. Phosphatidylserine decarboxylase (n-C12:0), EC 4.1.1.65
   H+ + Phosphatidylserine (didodecanoyl, n-C12:0) -> CO2 + Phosphatidylethanolamine (didodecanoyl, n-C12:0)  (cytosol)
   Genes: WP_019935295.1

9. Phosphatidate phosphatase (n-C12:0)
   H2O + 1,2-didodecanoyl-sn-glycerol 3-phosphate -> 1,2-Diacyl-sn-glycerol (didodecanoyl, n-C12:0) + Phosphate  (cytosol)
   Genes: WP_019934848.1

10. Diacylglycerol kinase (n-C12:0)
   1,2-Diacyl-sn-glycerol (didodecanoyl, n-C12:0) + ATP -> ADP + H+ + 1,2-didodecanoyl-sn-glycerol 3-phosphate  (cytosol)
   Genes: WP_019934141.1

11. Acylphosphatase (C12:0)
   Dodecanoly-phosphate (n-C12:0) + H2O -> Dodecanoate (n-C12:0) + 2 H+ + Phosphate  (cytosol)
   Genes: WP_019933780.1

12. Acyl-(acyl carrier protein):phosphate acyltransferase (C14:0)
   H+ + Myristoyl-ACP (n-C14:0ACP) + Phosphate -> Acyl carrier protein + Tetradecanoyl-phosphate (n-C14:0)  (cytosol)
   Genes: WP_014292450.1 and WP_019933738.1

13. Acyl-phosphate:glycerol-3-phosphate acyltransferase (C14:0)
   Glycerol 3-phosphate + Tetradecanoyl-phosphate (n-C14:0) -> 1-tetradecanoyl-sn-glycerol 3-phosphate + H+ + Phosphate  (cytosol)
   Genes: WP_019936083.1

14. 1-tetradecanoyl-sn-glycerol 3-phosphate O-acyltransferase (n-C14:0), EC 2.3.1.51
   1-tetradecanoyl-sn-glycerol 3-phosphate + Myristoyl-ACP (n-C14:0ACP) -> Acyl carrier protein + 1,2-ditetradecanoyl-sn-glycerol 3-phosphate  (cytosol)
   Genes: WP_019935000.1

15. CDP-diacylglycerol synthetase (n-C14:0), EC 2.7.7.41
   CTP + H+ + 1,2-ditetradecanoyl-sn-glycerol 3-phosphate -> CDP-1,2-ditetradecanoylglycerol + Diphosphate  (cytosol)
   Genes: WP_019934218.1

16. Phosphatidylglycerol synthase (n-C14:0)
   CDP-1,2-ditetradecanoylglycerol + Glycerol 3-phosphate -> CMP + H+ + Phosphatidylglycerophosphate (ditetradecanoyl, n-C14:0)  (cytosol)
   Genes: WP_026344700.1

17. Phosphatidylglycerol phosphate phosphatase (n-C14:0)
   H2O + Phosphatidylglycerophosphate (ditetradecanoyl, n-C14:0) -> Phosphatidylglycerol (ditetradecanoyl, n-C14:0) + Phosphate  (cytosol)
   Genes: WP_019934848.1 or WP_019935942.1

18. Phosphatidylserine syntase (n-C14:0)
   CDP-1,2-ditetradecanoylglycerol + L-Serine -> CMP + H+ + Phosphatidylserine (ditetradecanoyl, n-C14:0)  (cytosol)
   Genes: WP_019934707.1

19. Phosphatidylserine decarboxylase (n-C14:0)
   H+ + Phosphatidylserine (ditetradecanoyl, n-C14:0) -> CO2 + Phosphatidylethanolamine (ditetradecanoyl, n-C14:0)  (cytosol)
   Genes: WP_019935295.1

20. Phosphatidate phosphatase (n-C14:0)
   H2O + 1,2-ditetradecanoyl-sn-glycerol 3-phosphate -> 1,2-Diacyl-sn-glycerol (ditetradecanoyl, n-C14:0) + Phosphate  (cytosol)
   Genes: WP_019934848.1

21. Diacylglycerol kinase (n-C14:0)
   1,2-Diacyl-sn-glycerol (ditetradecanoyl, n-C14:0) + ATP -> ADP + H+ + 1,2-ditetradecanoyl-sn-glycerol 3-phosphate  (cytosol)
   Genes: WP_019934141.1

22. Acylphosphatase (C14:0)
   H2O + Tetradecanoyl-phosphate (n-C14:0) -> 2 H+ + Phosphate + Tetradecanoate (n-C14:0)  (cytosol)
   Genes: WP_019933780.1

23. Acyl-(acyl carrier protein):phosphate acyltransferase (C14:1)
   H+ + Phosphate + Cis-tetradec-7-enoyl-[acyl-carrier protein] (n-C14:1) -> Acyl carrier protein + Tetradecanoyl-phosphate (n-C14:1)  (cytosol)
   Genes: WP_014292450.1 and WP_019933738.1

24. Acyl-phosphate:glycerol-3-phosphate acyltransferase (C14:1)
   Glycerol 3-phosphate + Tetradecanoyl-phosphate (n-C14:1) -> 1-tetradec-7-enoyl-sn-glycerol 3-phosphate + H+ + Phosphate  (cytosol)
   Genes: WP_019936083.1

25. 1-tetradec-7-enoyl-sn-glycerol 3-phosphate O-acyltransferase (n-C14:1), EC 2.3.1.51
   1-tetradec-7-enoyl-sn-glycerol 3-phosphate + Cis-tetradec-7-enoyl-[acyl-carrier protein] (n-C14:1) -> Acyl carrier protein + 1,2-ditetradec-7-enoyl-sn-glycerol 3-phosphate  (cytosol)
   Genes: WP_019935000.1

26. CDP-diacylglycerol synthetase (n-C14:1), EC 2.7.7.41
   CTP + H+ + 1,2-ditetradec-7-enoyl-sn-glycerol 3-phosphate -> CDP-1,2-ditetradec-7-enoylglycerol + Diphosphate  (cytosol)
   Genes: WP_019934218.1

27. Phosphatidylglycerol synthase (n-C14:1)
   CDP-1,2-ditetradec-7-enoylglycerol + Glycerol 3-phosphate -> CMP + H+ + Phosphatidylglycerophosphate (ditetradec-7-enoyl, n-C14:1)  (cytosol)
   Genes: WP_026344700.1

28. Phosphatidylglycerol phosphate phosphatase (n-C14:1)
   H2O + Phosphatidylglycerophosphate (ditetradec-7-enoyl, n-C14:1) -> Phosphatidylglycerol (ditetradec-7-enoyl, n-C14:1) + Phosphate  (cytosol)
   Genes: WP_019934848.1 or WP_019935942.1

29. Phosphatidylserine syntase (n-C14:1)
   CDP-1,2-ditetradec-7-enoylglycerol + L-Serine -> CMP + H+ + Phosphatidylserine (ditetradec-7-enoyl, n-C14:1)  (cytosol)
   Genes: WP_019934707.1

30. Phosphatidylserine decarboxylase (n-C14:1)
   H+ + Phosphatidylserine (ditetradec-7-enoyl, n-C14:1) -> CO2 + Phosphatidylethanolamine (ditetradec-7-enoyl, n-C14:1)  (cytosol)
   Genes: WP_019935295.1

31. Phosphatidate phosphatase (n-C14:1)
   H2O + 1,2-ditetradec-7-enoyl-sn-glycerol 3-phosphate -> 1,2-Diacyl-sn-glycerol (ditetradec-7-enoyl, n-C14:1) + Phosphate  (cytosol)
   Genes: WP_019934848.1

32. Diacylglycerol kinase (n-C14:1)
   1,2-Diacyl-sn-glycerol (ditetradec-7-enoyl, n-C14:1) + ATP -> ADP + H+ + 1,2-ditetradec-7-enoyl-sn-glycerol 3-phosphate  (cytosol)
   Genes: WP_019934141.1

33. Acylphosphatase (C14:1)
   H2O + Tetradecanoyl-phosphate (n-C14:1) -> 2 H+ + Phosphate + Tetradecenoate (n-C14:1)  (cytosol)
   Genes: WP_019933780.1

34. Acyl-(acyl carrier protein):phosphate acyltransferase (C16:0)
   H+ + Palmitoyl-ACP (n-C16:0ACP) + Phosphate -> Acyl carrier protein + Hexadecanoyl-phosphate (n-C16:0)  (cytosol)
   Genes: WP_014292450.1 and WP_019933738.1

35. Acyl-phosphate:glycerol-3-phosphate acyltransferase (C16:0)
   Glycerol 3-phosphate + Hexadecanoyl-phosphate (n-C16:0) -> 1-hexadecanoyl-sn-glycerol 3-phosphate + H+ + Phosphate  (cytosol)
   Genes: WP_019936083.1

36. 1-hexadecanoyl-sn-glycerol 3-phosphate O-acyltransferase (n-C16:0), EC 2.3.1.51
   1-hexadecanoyl-sn-glycerol 3-phosphate + Palmitoyl-ACP (n-C16:0ACP) -> Acyl carrier protein + 1,2-dihexadecanoyl-sn-glycerol 3-phosphate  (cytosol)
   Genes: WP_019935000.1

37. CDP-diacylglycerol synthetase (n-C16:0), EC 2.7.7.41
   CTP + H+ + 1,2-dihexadecanoyl-sn-glycerol 3-phosphate -> CDP-1,2-dihexadecanoylglycerol + Diphosphate  (cytosol)
   Genes: WP_019934218.1

38. CDPPT160
   CDP-1,2-dihexadecanoylglycerol + Myo-Inositol -> CMP + H+ + Phosphatidyl 1D myo inositol  (cytosol)

39. Phosphatidylglycerol synthase (n-C16:0), EC 2.7.8.5
   CDP-1,2-dihexadecanoylglycerol + Glycerol 3-phosphate -> CMP + H+ + Phosphatidylglycerophosphate (dihexadecanoyl, n-C16:0)  (cytosol)
   Genes: WP_026344700.1

40. Phosphatidylglycerol phosphate phosphatase (n-C16:0), EC 3.1.3.27
   H2O + Phosphatidylglycerophosphate (dihexadecanoyl, n-C16:0) -> Phosphatidylglycerol (dihexadecanoyl, n-C16:0) + Phosphate  (cytosol)
   Genes: WP_019934848.1 or WP_019935942.1

41. Phosphatidylserine syntase (n-C16:0), EC 2.7.8.8
   CDP-1,2-dihexadecanoylglycerol + L-Serine -> CMP + H+ + Phosphatidylserine (dihexadecanoyl, n-C16:0)  (cytosol)
   Genes: WP_019934707.1

42. Phosphatidylserine decarboxylase (n-C16:0), EC 4.1.1.65
   H+ + Phosphatidylserine (dihexadecanoyl, n-C16:0) -> CO2 + Phosphatidylethanolamine (dihexadecanoyl, n-C16:0)  (cytosol)
   Genes: WP_019935295.1

43. Phosphatidate phosphatase (n-C16:0), EC 3.1.3.4
   H2O + 1,2-dihexadecanoyl-sn-glycerol 3-phosphate -> 1,2-Diacyl-sn-glycerol (dihexadecanoyl, n-C16:0) + Phosphate  (cytosol)
   Genes: WP_019934848.1

44. Diacylglycerol kinase (n-C16:0), EC 2.7.1.107
   1,2-Diacyl-sn-glycerol (dihexadecanoyl, n-C16:0) + ATP -> ADP + H+ + 1,2-dihexadecanoyl-sn-glycerol 3-phosphate  (cytosol)
   Genes: WP_019934141.1

45. Acylphosphatase (C16:0)
   H2O + Hexadecanoyl-phosphate (n-C16:0) -> 2 H+ + Hexadecanoate (n-C16:0) + Phosphate  (cytosol)
   Genes: WP_019933780.1

46. Acyl-(acyl carrier protein):phosphate acyltransferase (C16:1)
   H+ + Cis-hexadec-9-enoyl-[acyl-carrier protein] (n-C16:1) + Phosphate -> Acyl carrier protein + Hexadecanoyl-phosphate (n-C16:1)  (cytosol)
   Genes: WP_014292450.1 and WP_019933738.1

47. Acyl-phosphate:glycerol-3-phosphate acyltransferase (C16:1)
   Glycerol 3-phosphate + Hexadecanoyl-phosphate (n-C16:1) -> 1-hexadec-9-enoyl-sn-glycerol 3-phosphate + H+ + Phosphate  (cytosol)
   Genes: WP_019936083.1

48. 1-hexadec-7-enoyl-sn-glycerol 3-phosphate O-acyltransferase (n-C16:1), EC 2.3.1.51
   1-hexadec-9-enoyl-sn-glycerol 3-phosphate + Cis-hexadec-9-enoyl-[acyl-carrier protein] (n-C16:1) -> Acyl carrier protein + 1,2-dihexadec-9-enoyl-sn-glycerol 3-phosphate  (cytosol)
   Genes: WP_019935000.1

49. CDP-diacylglycerol synthetase (n-C16:1), EC 2.7.7.41
   CTP + H+ + 1,2-dihexadec-9-enoyl-sn-glycerol 3-phosphate -> CDP-1,2-dihexadec-9-enoylglycerol + Diphosphate  (cytosol)
   Genes: WP_019934218.1

50. Phosphatidylglycerol synthase (n-C16:1), EC 2.7.8.5
   CDP-1,2-dihexadec-9-enoylglycerol + Glycerol 3-phosphate -> CMP + H+ + Phosphatidylglycerophosphate (dihexadec-9-enoyl, n-C16:1)  (cytosol)
   Genes: WP_026344700.1

51. Phosphatidylglycerol phosphate phosphatase (n-C16:1), EC 3.1.3.27
   H2O + Phosphatidylglycerophosphate (dihexadec-9-enoyl, n-C16:1) -> Phosphatidylglycerol (dihexadec-9-enoyl, n-C16:1) + Phosphate  (cytosol)
   Genes: WP_019934848.1 or WP_019935942.1

52. Phosphatidylserine syntase (n-C16:1), EC 2.7.8.8
   CDP-1,2-dihexadec-9-enoylglycerol + L-Serine -> CMP + H+ + Phosphatidylserine (dihexadec-9-enoyl, n-C16:1)  (cytosol)
   Genes: WP_019934707.1

53. Phosphatidylserine decarboxylase (n-C16:1), EC 4.1.1.65
   H+ + Phosphatidylserine (dihexadec-9-enoyl, n-C16:1) -> CO2 + Phosphatidylethanolamine (dihexadec-9enoyl, n-C16:1)  (cytosol)
   Genes: WP_019935295.1

54. Phosphatidate phosphatase (n-C16:1)
   H2O + 1,2-dihexadec-9-enoyl-sn-glycerol 3-phosphate -> 1,2-Diacyl-sn-glycerol (dihexadec-9-enoyl, n-C16:1) + Phosphate  (cytosol)
   Genes: WP_019934848.1

55. Diacylglycerol kinase (n-C16:1)
   1,2-Diacyl-sn-glycerol (dihexadec-9-enoyl, n-C16:1) + ATP -> ADP + H+ + 1,2-dihexadec-9-enoyl-sn-glycerol 3-phosphate  (cytosol)
   Genes: WP_019934141.1

56. Acylphosphatase (C16:1)
   H2O + Hexadecanoyl-phosphate (n-C16:1) -> 2 H+ + Hexadecenoate (n-C16:1) + Phosphate  (cytosol)
   Genes: WP_019933780.1

57. Acyl-(acyl carrier protein):phosphate acyltransferase (C18:0)
   H+ + Octadecanoyl-ACP (n-C18:0ACP) + Phosphate -> Acyl carrier protein + Octadecanoyl-phosphate (n-C18:0)  (cytosol)
   Genes: WP_014292450.1 and WP_019933738.1

58. Acyl-phosphate:glycerol-3-phosphate acyltransferase (C18:0)
   Glycerol 3-phosphate + Octadecanoyl-phosphate (n-C18:0) -> 1-octadecanoyl-sn-glycerol 3-phosphate + H+ + Phosphate  (cytosol)
   Genes: WP_019936083.1

59. 1-octadecanoyl-sn-glycerol 3-phosphate O-acyltransferase (n-C18:0), EC 2.3.1.51
   1-octadecanoyl-sn-glycerol 3-phosphate + Octadecanoyl-ACP (n-C18:0ACP) -> Acyl carrier protein + 1,2-dioctadecanoyl-sn-glycerol 3-phosphate  (cytosol)
   Genes: WP_019935000.1

60. CDP-diacylglycerol synthetase (n-C18:0), EC 2.7.7.41
   CTP + H+ + 1,2-dioctadecanoyl-sn-glycerol 3-phosphate -> CDP-1,2-dioctadecanoylglycerol + Diphosphate  (cytosol)
   Genes: WP_019934218.1

61. Phosphatidylglycerol synthase (n-C18:0), EC 2.7.8.5
   CDP-1,2-dioctadecanoylglycerol + Glycerol 3-phosphate -> CMP + H+ + Phosphatidylglycerophosphate (dioctadecanoyl, n-C18:0)  (cytosol)
   Genes: WP_026344700.1

62. Phosphatidylglycerol phosphate phosphatase (n-C18:0), EC 3.1.3.27
   H2O + Phosphatidylglycerophosphate (dioctadecanoyl, n-C18:0) -> Phosphatidylglycerol (dioctadecanoyl, n-C18:0) + Phosphate  (cytosol)
   Genes: WP_019934848.1 or WP_019935942.1

63. Phosphatidylserine syntase (n-C18:0), EC 2.7.8.8
   CDP-1,2-dioctadecanoylglycerol + L-Serine -> CMP + H+ + Phosphatidylserine (dioctadecanoyl, n-C18:0)  (cytosol)
   Genes: WP_019934707.1

64. Phosphatidylserine decarboxylase (n-C18:0), EC 4.1.1.65
   H+ + Phosphatidylserine (dioctadecanoyl, n-C18:0) -> CO2 + Phosphatidylethanolamine (dioctadecanoyl, n-C18:0)  (cytosol)
   Genes: WP_019935295.1

65. Phosphatidate phosphatase (n-C18:0)
   H2O + 1,2-dioctadecanoyl-sn-glycerol 3-phosphate -> 1,2-Diacyl-sn-glycerol (dioctadecanoyl, n-C18:0) + Phosphate  (cytosol)
   Genes: WP_019934848.1

66. Diacylglycerol kinase (n-C18:0)
   1,2-Diacyl-sn-glycerol (dioctadecanoyl, n-C18:0) + ATP -> ADP + H+ + 1,2-dioctadecanoyl-sn-glycerol 3-phosphate  (cytosol)
   Genes: WP_019934141.1

67. Acylphosphatase (C18:0)
   H2O + Octadecanoyl-phosphate (n-C18:0) -> 2 H+ + Octadecanoate (n-C18:0) + Phosphate  (cytosol)
   Genes: WP_019933780.1

68. Acyl-(acyl carrier protein):phosphate acyltransferase (C18:1)
   H+ + Cis-octadec-11-enoyl-[acyl-carrier protein] (n-C18:1) + Phosphate -> Acyl carrier protein + Octadecanoyl-phosphate (n-C18:1)  (cytosol)
   Genes: WP_014292450.1 and WP_019933738.1

69. Acyl-phosphate:glycerol-3-phosphate acyltransferase (C18:1)
   Glycerol 3-phosphate + Octadecanoyl-phosphate (n-C18:1) -> 1-octadec-11-enoyl-sn-glycerol 3-phosphate + H+ + Phosphate  (cytosol)
   Genes: WP_019936083.1

70. 1-octadec-7-enoyl-sn-glycerol 3-phosphate O-acyltransferase (n-C18:1), EC 2.3.1.51
   1-octadec-11-enoyl-sn-glycerol 3-phosphate + Cis-octadec-11-enoyl-[acyl-carrier protein] (n-C18:1) -> Acyl carrier protein + 1,2-dioctadec-11-enoyl-sn-glycerol 3-phosphate  (cytosol)
   Genes: WP_019935000.1

71. CDP-diacylglycerol synthetase (n-C18:1), EC 2.7.7.41
   CTP + H+ + 1,2-dioctadec-11-enoyl-sn-glycerol 3-phosphate -> CDP-1,2-dioctadec-11-enoylglycerol + Diphosphate  (cytosol)
   Genes: WP_019934218.1

72. Phosphatidylglycerol synthase (n-C18:1), EC 2.7.8.5
   CDP-1,2-dioctadec-11-enoylglycerol + Glycerol 3-phosphate -> CMP + H+ + Phosphatidylglycerophosphate (dioctadec-11-enoyl, n-C18:1)  (cytosol)
   Genes: WP_026344700.1

73. Phosphatidylglycerol phosphate phosphatase (n-C18:1), EC 3.1.3.27
   H2O + Phosphatidylglycerophosphate (dioctadec-11-enoyl, n-C18:1) -> Phosphatidylglycerol (dioctadec-11-enoyl, n-C18:1) + Phosphate  (cytosol)
   Genes: WP_019934848.1 or WP_019935942.1

74. Phosphatidylserine syntase (n-C18:1), EC 2.7.8.8
   CDP-1,2-dioctadec-11-enoylglycerol + L-Serine -> CMP + H+ + Phosphatidylserine (dioctadec-11-enoyl, n-C18:1)  (cytosol)
   Genes: WP_019934707.1

75. Phosphatidylserine decarboxylase (n-C18:1), EC 4.1.1.65
   H+ + Phosphatidylserine (dioctadec-11-enoyl, n-C18:1) -> CO2 + Phosphatidylethanolamine (dioctadec-11-enoyl, n-C18:1)  (cytosol)
   Genes: WP_019935295.1

76. Phosphatidate phosphatase (n-C18:1)
   H2O + 1,2-dioctadec-11-enoyl-sn-glycerol 3-phosphate -> 1,2-Diacyl-sn-glycerol (dioctadec-11-enoyl, n-C18:1) + Phosphate  (cytosol)
   Genes: WP_019934848.1

77. Diacylglycerol kinase (n-C18:1)
   1,2-Diacyl-sn-glycerol (dioctadec-11-enoyl, n-C18:1) + ATP -> ADP + H+ + 1,2-dioctadec-11-enoyl-sn-glycerol 3-phosphate  (cytosol)
   Genes: WP_019934141.1

78. Acylphosphatase (C18:1)
   H2O + Octadecanoyl-phosphate (n-C18:1) -> 2 H+ + Octadecenoate (n-C18:1) + Phosphate  (cytosol)
   Genes: WP_019933780.1

79. Glycerophosphodiester phosphodiesterase (Glycerophosphocholine), EC 3.1.4.46
   Sn-Glycero-3-phosphocholine + H2O -> Choline + Glycerol 3-phosphate + H+  (cytosol)
   Genes: WP_026344620.1

80. Glycerol-3-phosphate dehydrogenase (NAD), EC 1.1.1.94
   Glycerol 3-phosphate + Nicotinamide adenine dinucleotide <-> Dihydroxyacetone phosphate + H+ + Nicotinamide adenine dinucleotide - reduced  (cytosol)
   Genes: WP_019935820.1

81. Glycerol-3-phosphate dehydrogenase (NADP), EC 1.1.1.94
   Dihydroxyacetone phosphate + H+ + Nicotinamide adenine dinucleotide phosphate - reduced -> Glycerol 3-phosphate + Nicotinamide adenine dinucleotide phosphate  (cytosol)
   Genes: WP_019934723.1

82. Glycerophosphodiester phosphodiesterase (Glycerophosphoserine), EC 3.1.4.46
   Glycerophosphoserine + H2O -> Glycerol 3-phosphate + H+ + L-Serine  (cytosol)
   Genes: WP_026344620.1

83. Glycerophosphodiester phosphodiesterase (Glycerophosphoglycerol), EC 3.1.4.46
   Glycerophosphoglycerol + H2O -> Glycerol + Glycerol 3-phosphate + H+  (cytosol)
   Genes: WP_026344620.1

84. Glycerophosphodiester phosphodiesterase (Glycerophosphoinositol), EC 3.1.4.44
   Sn-Glycero-3-phospho-1-inositol + H2O -> Glycerol 3-phosphate + H+ + Myo-Inositol  (periplasm)

85. Lysophospholipase L2 (2-acylglycerophosphoethanolamine, n-C16:0), EC 3.1.1.5
   2-Acyl-sn-glycero-3-phosphoethanolamine (n-C16:0) + H2O -> Sn-Glycero-3-phosphoethanolamine + H+ + Hexadecanoate (n-C16:0)  (cytosol)
   Genes: WP_019934521.1

86. Glycerophosphodiester phosphodiesterase (Glycerophosphoethanolamine), EC 3.1.4.46
   Sn-Glycero-3-phosphoethanolamine + H2O -> Ethanolamine + Glycerol 3-phosphate + H+  (cytosol)
   Genes: WP_026344620.1

87. Lysophospholipase L2 (2-acylglycerophosphoethanolamine, n-C18:0), EC 3.1.1.5
   2-Acyl-sn-glycero-3-phosphoethanolamine (n-C18:0) + H2O -> Sn-Glycero-3-phosphoethanolamine + H+ + Octadecanoate (n-C18:0)  (cytosol)
   Genes: WP_019934521.1

88. Phosphatidylglycerol phosphate phosphatase (periplasm, n-C14:0), EC 3.1.3.27
   H2O + Phosphatidylglycerophosphate (didodecanoyl, n-C12:0) -> Phosphatidylglycerol (didodecanoyl, n-C12:0) + Phosphate  (periplasm)
   Genes: WP_019934848.1 or WP_019935942.1

89. Cardiolipin synthase (periplasmic, n-C12:0)
   2 Phosphatidylglycerol (didodecanoyl, n-C12:0) <-> Cardiolipin (tetradodecanoyl, n-C12:0) + Glycerol  (periplasm)
   Genes: WP_019934269.1

90. Cardiolipin hydrolase (periplasm, n-C12:0)
   Cardiolipin (tetradodecanoyl, n-C12:0) + H2O -> H+ + 1,2-didodecanoyl-sn-glycerol 3-phosphate + Phosphatidylglycerol (didodecanoyl, n-C12:0)  (periplasm)

91. Phospholipase A2 (phosphatidate, n-C12:0) (periplasm), EC 3.1.1.4
   H2O + 1,2-didodecanoyl-sn-glycerol 3-phosphate -> 1-dodecanoyl-sn-glycerol 3-phosphate + Dodecanoate (n-C12:0) + H+  (periplasm)

92. Lysophospholipase L1 (2-acylglycerophosphotidate, n-C12:0) (periplasm), EC 3.1.1.5
   1-dodecanoyl-sn-glycerol 3-phosphate + H2O -> Dodecanoate (n-C12:0) + Glycerol 3-phosphate + H+  (periplasm)
   Genes: WP_026344930.1

93. Phospholipase A2 (phosphatidylglycerol, n-C12:0) (periplasm)
   H2O + Phosphatidylglycerol (didodecanoyl, n-C12:0) -> 1-Acyl-sn-glycero-3-phosphoglycerol (n-C12:0) + Dodecanoate (n-C12:0) + H+  (periplasm)

94. Lysophospholipase L1 (2-acylglycerophosphoglycerol, n-C12:0) (periplasm)
   1-Acyl-sn-glycero-3-phosphoglycerol (n-C12:0) + H2O -> Dodecanoate (n-C12:0) + Glycerophosphoglycerol + H+  (periplasm)
   Genes: WP_026344930.1

95. Cardiolipin synthase (periplasmic, n-C14:0)
   2 Phosphatidylglycerol (ditetradecanoyl, n-C14:0) <-> Cardiolipin (tetratetradecanoyl, n-C14:0) + Glycerol  (periplasm)
   Genes: WP_019934269.1

96. Cardiolipin hydrolase (periplasm, n-C14:0)
   Cardiolipin (tetratetradecanoyl, n-C14:0) + H2O -> H+ + 1,2-ditetradecanoyl-sn-glycerol 3-phosphate + Phosphatidylglycerol (ditetradecanoyl, n-C14:0)  (periplasm)

97. Phospholipase A2 (phosphatidate, n-C14:0) (periplasm), EC 3.1.1.4
   H2O + 1,2-ditetradecanoyl-sn-glycerol 3-phosphate -> 1-tetradecanoyl-sn-glycerol 3-phosphate + H+ + Tetradecanoate (n-C14:0)  (periplasm)

98. Lysophospholipase L1 (2-acylglycerophosphotidate, n-C14:0) (periplasm), EC 3.1.1.5
   1-tetradecanoyl-sn-glycerol 3-phosphate + H2O -> Glycerol 3-phosphate + H+ + Tetradecanoate (n-C14:0)  (periplasm)
   Genes: WP_026344930.1

99. Cardiolipin synthase (periplasmic, n-C14:1)
   2 Phosphatidylglycerol (ditetradec-7-enoyl, n-C14:1) <-> Cardiolipin (tetratetradec-7-enoyl, n-C14:1) + Glycerol  (periplasm)
   Genes: WP_019934269.1

100. Cardiolipin hydrolase (periplasm, n-C14:1)
   Cardiolipin (tetratetradec-7-enoyl, n-C14:1) + H2O -> H+ + 1,2-ditetradec-7-enoyl-sn-glycerol 3-phosphate + Phosphatidylglycerol (ditetradec-7-enoyl, n-C14:1)  (periplasm)

101. Phospholipase A2 (phosphatidate, n-C14:1) (periplasm), EC 3.1.1.4
   H2O + 1,2-ditetradec-7-enoyl-sn-glycerol 3-phosphate -> 1-tetradec-7-enoyl-sn-glycerol 3-phosphate + H+ + Tetradecenoate (n-C14:1)  (periplasm)

102. Lysophospholipase L1 (2-acylglycerophosphotidate, n-C14:1) (periplasm), EC 3.1.1.5
   1-tetradec-7-enoyl-sn-glycerol 3-phosphate + H2O -> Glycerol 3-phosphate + H+ + Tetradecenoate (n-C14:1)  (periplasm)
   Genes: WP_026344930.1

103. Cardiolipin synthase (periplasmic, n-C16:0)
   2 Phosphatidylglycerol (dihexadecanoyl, n-C16:0) <-> Cardiolipin (tetrahexadecanoyl, n-C16:0) + Glycerol  (periplasm)
   Genes: WP_019934269.1

104. Cardiolipin hydrolase (periplasm, n-C16:0)
   Cardiolipin (tetrahexadecanoyl, n-C16:0) + H2O -> H+ + 1,2-dihexadecanoyl-sn-glycerol 3-phosphate + Phosphatidylglycerol (dihexadecanoyl, n-C16:0)  (periplasm)

105. Phospholipase A2 (phosphatidate, n-C16:0) (periplasm), EC 3.1.1.4
   H2O + 1,2-dihexadecanoyl-sn-glycerol 3-phosphate -> 1-hexadecanoyl-sn-glycerol 3-phosphate + H+ + Hexadecanoate (n-C16:0)  (periplasm)

106. Lysophospholipase L1 (2-acylglycerophosphotidate, n-C16:0) (periplasm), EC 3.1.1.5
   1-hexadecanoyl-sn-glycerol 3-phosphate + H2O -> Glycerol 3-phosphate + H+ + Hexadecanoate (n-C16:0)  (periplasm)
   Genes: WP_026344930.1

107. Cardiolipin synthase (periplasmic, n-C16:1)
   2 Phosphatidylglycerol (dihexadec-9-enoyl, n-C16:1) <-> Cardiolipin (tetrahexadec-9-enoyl, n-C16:1) + Glycerol  (periplasm)
   Genes: WP_019934269.1

108. Cardiolipin hydrolase (periplasm, n-C16:1)
   Cardiolipin (tetrahexadec-9-enoyl, n-C16:1) + H2O -> H+ + 1,2-dihexadec-9-enoyl-sn-glycerol 3-phosphate + Phosphatidylglycerol (dihexadec-9-enoyl, n-C16:1)  (periplasm)

109. Phospholipase A2 (phosphatidate, n-C16:1) (periplasm)
   H2O + 1,2-dihexadec-9-enoyl-sn-glycerol 3-phosphate -> 1-hexadec-9-enoyl-sn-glycerol 3-phosphate + H+ + Hexadecenoate (n-C16:1)  (periplasm)

110. Lysophospholipase L1 (2-acylglycerophosphotidate, n-C16:1) (periplasm)
   1-hexadec-9-enoyl-sn-glycerol 3-phosphate + H2O -> Glycerol 3-phosphate + H+ + Hexadecenoate (n-C16:1)  (periplasm)
   Genes: WP_026344930.1

111. Cardiolipin synthase (periplasmic, n-C18:0)
   2 Phosphatidylglycerol (dioctadecanoyl, n-C18:0) <-> Cardiolipin (tetraoctadecanoyl, n-C18:0) + Glycerol  (periplasm)
   Genes: WP_019934269.1

112. Cardiolipin hydrolase (periplasm, n-C18:0)
   Cardiolipin (tetraoctadecanoyl, n-C18:0) + H2O -> H+ + 1,2-dioctadecanoyl-sn-glycerol 3-phosphate + Phosphatidylglycerol (dioctadecanoyl, n-C18:0)  (periplasm)

113. Phospholipase A2 (phosphatidate, n-C18:0) (periplasm), EC 3.1.1.4
   H2O + 1,2-dioctadecanoyl-sn-glycerol 3-phosphate -> 1-octadecanoyl-sn-glycerol 3-phosphate + H+ + Octadecanoate (n-C18:0)  (periplasm)

114. Lysophospholipase L1 (2-acylglycerophosphotidate, n-C18:0) (periplasm), EC 3.1.1.5
   1-octadecanoyl-sn-glycerol 3-phosphate + H2O -> Glycerol 3-phosphate + H+ + Octadecanoate (n-C18:0)  (periplasm)
   Genes: WP_026344930.1

115. Cardiolipin synthase (periplasmic, n-C18:1)
   2 Phosphatidylglycerol (dioctadec-11-enoyl, n-C18:1) <-> Cardiolipin (tetraoctadec-11-enoyl, n-C18:1) + Glycerol  (periplasm)
   Genes: WP_019934269.1

116. Cardiolipin hydrolase (periplasm, n-C18:1)
   Cardiolipin (tetraoctadec-11-enoyl, n-C18:1) + H2O -> H+ + 1,2-dioctadec-11-enoyl-sn-glycerol 3-phosphate + Phosphatidylglycerol (dioctadec-11-enoyl, n-C18:1)  (periplasm)

117. Phospholipase A2 (phosphatidate, n-C18:1) (periplasm)
   H2O + 1,2-dioctadec-11-enoyl-sn-glycerol 3-phosphate -> 1-octadec-11-enoyl-sn-glycerol 3-phosphate + H+ + Octadecenoate (n-C18:1)  (periplasm)

118. Lysophospholipase L1 (2-acylglycerophosphotidate, n-C18:1) (periplasm)
   1-octadec-11-enoyl-sn-glycerol 3-phosphate + H2O -> Glycerol 3-phosphate + H+ + Octadecenoate (n-C18:1)  (periplasm)
   Genes: WP_026344930.1

119. Phosphatidylglycerol phosphate phosphatase (periplasm, n-C14:0)
   H2O + Phosphatidylglycerophosphate (ditetradecanoyl, n-C14:0) -> Phosphatidylglycerol (ditetradecanoyl, n-C14:0) + Phosphate  (periplasm)
   Genes: WP_019934848.1 or WP_019935942.1

120. Phosphatidylglycerol phosphate phosphatase (periplasm, n-C14:1)
   H2O + Phosphatidylglycerophosphate (ditetradec-7-enoyl, n-C14:1) -> Phosphatidylglycerol (ditetradec-7-enoyl, n-C14:1) + Phosphate  (periplasm)
   Genes: WP_019934848.1 or WP_019935942.1

121. Phosphatidylglycerol phosphate phosphatase (periplasm, n-C16:0), EC 3.1.3.27
   H2O + Phosphatidylglycerophosphate (dihexadecanoyl, n-C16:0) -> Phosphatidylglycerol (dihexadecanoyl, n-C16:0) + Phosphate  (periplasm)
   Genes: WP_019934848.1 or WP_019935942.1

122. Phosphatidylglycerol phosphate phosphatase (periplasm, n-C16:1), EC 3.1.3.27
   H2O + Phosphatidylglycerophosphate (dihexadec-9-enoyl, n-C16:1) -> Phosphatidylglycerol (dihexadec-9-enoyl, n-C16:1) + Phosphate  (periplasm)
   Genes: WP_019934848.1 or WP_019935942.1

123. Phosphatidylglycerol phosphate phosphatase (periplasm, n-C18:0), EC 3.1.3.27
   H2O + Phosphatidylglycerophosphate (dioctadecanoyl, n-C18:0) -> Phosphatidylglycerol (dioctadecanoyl, n-C18:0) + Phosphate  (periplasm)
   Genes: WP_019934848.1 or WP_019935942.1

124. Phosphatidylglycerol phosphate phosphatase (periplasm, n-C18:1), EC 3.1.3.27
   H2O + Phosphatidylglycerophosphate (dioctadec-11-enoyl, n-C18:1) -> Phosphatidylglycerol (dioctadec-11-enoyl, n-C18:1) + Phosphate  (periplasm)
   Genes: WP_019934848.1 or WP_019935942.1

125. Phospholipase A2 (phosphatidylethanolamine, n-C12:0) (periplasm)
   H2O + Phosphatidylethanolamine (didodecanoyl, n-C12:0) -> 1-Acyl-sn-glycero-3-phosphoethanolamine (n-C12:0) + Dodecanoate (n-C12:0) + H+  (periplasm)

126. Lysophospholipase L1 (2-acylglycerophosphoethanolamine, n-C12:0) (periplasm)
   1-Acyl-sn-glycero-3-phosphoethanolamine (n-C12:0) + H2O -> Dodecanoate (n-C12:0) + Sn-Glycero-3-phosphoethanolamine + H+  (periplasm)
   Genes: WP_026344930.1

127. Phospholipase A2 (phosphatidylethanolamine, n-C14:0) (periplasm)
   H2O + Phosphatidylethanolamine (ditetradecanoyl, n-C14:0) -> 1-Acyl-sn-glycero-3-phosphoethanolamine (n-C14:0) + H+ + Tetradecanoate (n-C14:0)  (periplasm)

128. Lysophospholipase L1 (2-acylglycerophosphoethanolamine, n-C14:0) (periplasm)
   1-Acyl-sn-glycero-3-phosphoethanolamine (n-C14:0) + H2O -> Sn-Glycero-3-phosphoethanolamine + H+ + Tetradecanoate (n-C14:0)  (periplasm)
   Genes: WP_026344930.1

129. Phospholipase A2 (phosphatidylethanolamine, n-C14:1) (periplasm)
   H2O + Phosphatidylethanolamine (ditetradec-7-enoyl, n-C14:1) -> 1-Acyl-sn-glycero-3-phosphoethanolamine (n-C14:1) + H+ + Tetradecenoate (n-C14:1)  (periplasm)

130. Lysophospholipase L1 (2-acylglycerophosphoethanolamine, n-C14:1) (periplasm)
   1-Acyl-sn-glycero-3-phosphoethanolamine (n-C14:1) + H2O -> Sn-Glycero-3-phosphoethanolamine + H+ + Tetradecenoate (n-C14:1)  (periplasm)
   Genes: WP_026344930.1

131. Phospholipase A2 (phosphatidylethanolamine, n-C16:0) (periplasm)
   H2O + Phosphatidylethanolamine (dihexadecanoyl, n-C16:0) -> 1-Acyl-sn-glycero-3-phosphoethanolamine (n-C16:0) + H+ + Hexadecanoate (n-C16:0)  (periplasm)

132. Lysophospholipase L1 (2-acylglycerophosphoethanolamine, n-C16:0) (periplasm)
   1-Acyl-sn-glycero-3-phosphoethanolamine (n-C16:0) + H2O -> Sn-Glycero-3-phosphoethanolamine + H+ + Hexadecanoate (n-C16:0)  (periplasm)
   Genes: WP_026344930.1

133. Phospholipase A2 (phosphatidylethanolamine, n-C16:1) (periplasm)
   H2O + Phosphatidylethanolamine (dihexadec-9enoyl, n-C16:1) -> 1-Acyl-sn-glycero-3-phosphoethanolamine (n-C16:1) + H+ + Hexadecenoate (n-C16:1)  (periplasm)

134. Lysophospholipase L1 (2-acylglycerophosphoethanolamine, n-C16:1) (periplasm)
   1-Acyl-sn-glycero-3-phosphoethanolamine (n-C16:1) + H2O -> Sn-Glycero-3-phosphoethanolamine + H+ + Hexadecenoate (n-C16:1)  (periplasm)
   Genes: WP_026344930.1

135. Phospholipase A2 (phosphatidylethanolamine, n-C18:0) (periplasm)
   H2O + Phosphatidylethanolamine (dioctadecanoyl, n-C18:0) -> 1-Acyl-sn-glycero-3-phosphoethanolamine (n-C18:0) + H+ + Octadecanoate (n-C18:0)  (periplasm)

136. Lysophospholipase L1 (2-acylglycerophosphoethanolamine, n-C18:0) (periplasm)
   1-Acyl-sn-glycero-3-phosphoethanolamine (n-C18:0) + H2O -> Sn-Glycero-3-phosphoethanolamine + H+ + Octadecanoate (n-C18:0)  (periplasm)
   Genes: WP_026344930.1

137. Phospholipase A2 (phosphatidylethanolamine, n-C18:1) (periplasm)
   H2O + Phosphatidylethanolamine (dioctadec-11-enoyl, n-C18:1) -> 1-Acyl-sn-glycero-3-phosphoethanolamine (n-C18:1) + H+ + Octadecenoate (n-C18:1)  (periplasm)

138. Lysophospholipase L1 (2-acylglycerophosphoethanolamine, n-C18:1) (periplasm)
   1-Acyl-sn-glycero-3-phosphoethanolamine (n-C18:1) + H2O -> Sn-Glycero-3-phosphoethanolamine + H+ + Octadecenoate (n-C18:1)  (periplasm)
   Genes: WP_026344930.1